D-Amino acid metabolism - Bacillus mojavensis
KEGG pathway bmoj00470
Organism: Bacillus mojavensis (Prokaryotes > Bacteria > Bacilli > Bacillus)
Genes are placed on KEGG's reference pathway by orthology. The organism may not use every step.
Class: Metabolism > Metabolism of other amino acids

Reactions
* D-Ornithine <=> 5-Amino-2-oxopentanoic acid. D-Ornithine + 2-Oxo acid <=> 5-Amino-2-oxopentanoic acid + D-Amino acid (R02459, EC 2.6.1.21). Catalysed by D-alanine transaminase: dat (HC660_10260).
* D-Arginine <=> 5-Guanidino-2-oxopentanoate. D-Arginine + 2-Oxo acid <=> 5-Guanidino-2-oxopentanoate + D-Amino acid (R02924, EC 2.6.1.21). Catalysed by D-alanine transaminase: dat.
* L-Arginine <=> D-Arginine (R00567, EC 5.1.1.10). Catalysed by amino-acid racemase: HC660_33300, racX (HC660_25000).
* L-Alanine <=> D-Alanine (R00401, EC 5.1.1.1). Catalysed by alanine racemase: alrA (HC660_05110), alrB (HC660_18160).
* D-Alanine <=> Pyruvate. D-Alanine + 2-Oxoglutarate <=> Pyruvate + D-Glutamate (R01148, EC 2.6.1.21). Catalysed by D-alanine transaminase: dat.
* D-Alanine => D-Alanyl-D-alanine. ATP + 2 D-Alanine <=> ADP + Orthophosphate + D-Alanyl-D-alanine (R01150, EC 6.3.2.4). Catalysed by D-alanine-D-alanine ligase: ddlA (HC660_05030).
* D-Alanine <=> Pyruvate. D-Amino acid + Pyruvate <=> 2-Oxo acid + D-Alanine (R01344, EC 2.6.1.21). Catalysed by D-alanine transaminase: dat.
* D-Alanine => O-D-Alanyl-poly(ribitol phosphate). ATP + D-Alanine + Poly(ribitol phosphate) <=> AMP + Diphosphate + O-D-Alanyl-poly(ribitol phosphate) (R02718, EC 6.1.1.13). Catalysed by D-alanine--poly(phosphoribitol) ligase subunit 1: dltA (HC660_37620); D-alanine--poly(phosphoribitol) ligase subunit 2: dltC (HC660_37640).
* L-Glutamine <=> D-Glutamine (R00579, EC 5.1.1.10). Catalysed by amino-acid racemase: HC660_33300, racX.
* D-Glutamine => D-Glutamate. D-Glutamine + H2O <=> D-Glutamate + Ammonia (R01579, EC 3.5.1.2). Catalysed by glutaminase: glsA (HC660_02780), glsB (HC660_15480); phosphoribosylformylglycinamidine synthase subunit PurQ / glutaminase: purQ (HC660_06820).
* D-Glutamate => UDP-N-acetylmuramoyl-L-alanyl-D-glutamate. ATP + UDP-N-acetylmuramoyl-L-alanine + D-Glutamate <=> ADP + Orthophosphate + UDP-N-acetylmuramoyl-L-alanyl-D-glutamate (R02783, EC 6.3.2.9). Catalysed by UDP-N-acetylmuramoylalanine--D-glutamate ligase: murD (HC660_15850).
* L-Glutamate <=> D-Glutamate (R00260, EC 5.1.1.3). Catalysed by glutamate racemase: rcmE (HC660_27170).
* L-Serine <=> D-Serine (R00589, EC 5.1.1.10). Catalysed by amino-acid racemase: HC660_33300, racX.
* D-Serine <=> Pyruvate. D-Serine <=> Pyruvate + Ammonia (R00221, EC 4.3.1.18). Catalysed by D-serine dehydratase: dsdA (HC660_22550).
* L-Ornithine <=> D-Ornithine (R00672, EC 5.1.1.10). Catalysed by amino-acid racemase: HC660_33300, racX.
* D-Phenylalanine => Phenylpyruvate. D-Phenylalanine + H2O + Quinone <=> Phenylpyruvate + Ammonia + Hydroquinone (R01374, EC 1.4.5.1). Catalysed by D-amino-acid dehydrogenase: dadA (HC660_10130).
* D-Phenylalanine <=> Phenylpyruvate. D-Phenylalanine + 2-Oxoglutarate <=> Phenylpyruvate + D-Glutamate (R01582, EC 2.6.1.21). Catalysed by D-alanine transaminase: dat.
* L-Cysteine <=> D-Cysteine (R00903, EC 5.1.1.10). Catalysed by amino-acid racemase: HC660_33300, racX.
* LL-2,6-Diaminoheptanedioate <=> meso-2,6-Diaminoheptanedioate (R02735, EC 5.1.1.7). Catalysed by diaminopimelate epimerase: dapF (HC660_30990).
* meso-2,6-Diaminoheptanedioate => L-Lysine. meso-2,6-Diaminoheptanedioate <=> L-Lysine + CO2 (R00451, EC 4.1.1.20). Catalysed by diaminopimelate decarboxylase: lysA (HC660_22140).
* L-Lysine <=> D-Lysine (R00460, EC 5.1.1.10). Catalysed by amino-acid racemase: HC660_33300, racX.
* D-Lysine => 6-Amino-2-oxohexanoate. D-Lysine + 2-Oxo acid <=> 6-Amino-2-oxohexanoate + D-Amino acid (R02851, EC 2.6.1.21). Catalysed by D-alanine transaminase: dat.
